Protein translocation > endoplasmic reticulum > co-translational insertion system > accessory component Sec63
Secale cereale, MapMan bin assignment (PLAZA 5.0)

Identifier: 23.3.1.5
Parent bin: Protein translocation > endoplasmic reticulum > co-translational insertion system

Genes assigned to this bin (1):
- GWHGASIY008550
